Organism: Lotus japonicus
Source: MapMan bin assignment (MapMan store resource 543)

Genes assigned to this bin (43):
lotjagi1g1v0056600, lotjagi4g1v0432600, lotjagi3g1v0412000, lotjagi1g1v0229700, lotjagi1g1v0202100, lotjagi2g1v0194700, lotjagi2g1v0194800, lotjagi5g1v0144900, lotjagi1g1v0583500, lotjagi1g1v0458900, lotjagi1g1v0276800, lotjagi3g1v0199700, lotjagi3g1v0000100, lotjagi1g1v0396800, lotjagi5g1v0335500, lotjagi1g1v0304900, lotjagi3g1v0524500, lotjagi1g1v0073400, lotjagi3g1v0199100, lotjagi4g1v0100600, lotjagi2g1v0274700, lotjagi4g1v0322900, lotjagi5g1v0090000, lotjagi6g1v0044900, lotjagi1g1v0170600,
lotjagi1g1v0446600, lotjagi6g1v0270500, lotjagi1g1v0104900, lotjagi3g1v0249700, lotjagi1g1v0095000, lotjagi2g1v0273800, lotjagi1g1v0357500, lotjagi5g1v0119000, lotjagi1g1v0681300, lotjagi6g1v0222900, lotjagi2g1v0439200, lotjagi4g1v0439400, lotjagi5g1v0336200, lotjagi2g1v0234800, lotjagi5g1v0327500, lotjagi4g1v0102100, lotjagi4g1v0265400, lotjagi5g1v0337400

MapMan bin: Protein modification > phosphorylation > TKL protein kinase superfamily > protein kinase (LRR-III)
Identifier: 18.4.1.3
Parent bin: Protein modification > phosphorylation > TKL protein kinase superfamily
